Cell cycle organisation > DNA replication > elongation > DNA-tracking platform > PCNA sliding clamp loader complex > component RFC4
Cucumis sativus L., MapMan bin assignment (PLAZA 5.0)

Identifier: 13.2.3.4.2.4
Parent bin: Cell cycle organisation > DNA replication > elongation > DNA-tracking platform > PCNA sliding clamp loader complex

Genes assigned to this bin (1):
- CsaV3_4G028050
